Organism: Segniliparus rotundus DSM 44985, genome GCF_000092825.1 (Actinomycetota); 6 of 8 orthologous groups of one pathway present.

- PlsC, 1-acyl-sn-glycerol-3-phosphate acyltransferase (COG0204; EC 2.3.1.51): SROT_RS01055 (WP_013137149.1, 262 aa), SROT_RS05355 (WP_083777911.1, 251 aa), SROT_RS07865 (WP_187288069.1, 231 aa)
- CdsA, CDP-diglyceride synthetase (COG0575; EC 2.7.7.41): SROT_RS13325 (WP_013139545.1, 295 aa)
- Cls, Phosphatidylserine/phosphatidylglycerophosphate/cardiolipin synthase (COG1502; EC 2.7.8.8): SROT_RS11110 (WP_013139120.1, 514 aa)
- Psd, Phosphatidylserine decarboxylase (COG0688; EC 4.1.1.65): SROT_RS02025 (WP_013137344.1, 244 aa)
- PgsA, Phosphatidylglycerophosphate synthase (COG0558; EC 2.7.8.5): SROT_RS04685 (WP_245535359.1, 195 aa), SROT_RS09025 (WP_013138719.1, 248 aa), SROT_RS11380 (WP_049773436.1, 189 aa)
- PgpB, Membrane-associated phospholipid phosphatase (COG0671; EC 3.1.3.27): SROT_RS14300 (WP_013139731.1, 187 aa)
Not found in this genome: PlsB (COG2937), PgpA (COG1267)

Pathway or system: Phospholipid biosynthesis.
